One subsystem of EMBL GEMs Corynebacterium nuruki S6 4, a genome-scale metabolic model of Corynebacterium nuruki S6 4: 3 reactions and 4 genes.
The model file names no subsystems; reactions are grouped by the subsystem or pathway that their identifiers have in BiGG, VMH, KEGG or MetaCyc, so a group may be only a fragment of its pathway.

1. Hydroxyacylglutathione hydrolase, EC 3.1.2.6
   H2O + (R)-S-Lactoylglutathione => Reduced glutathione + H+ + D-Lactate  (cytosol)
   Genes: WP_010122363.1

2. Methylglyoxal synthase, EC 4.2.3.3
   Dihydroxyacetone phosphate => Methylglyoxal + Phosphate  (cytosol)
   Genes: WP_010121418.1 (can also be spontaneous)

3. Aldose reductase (methylglyoxal), EC 1.1.1.-
   H+ + Methylglyoxal + Nicotinamide adenine dinucleotide phosphate - reduced => Acetol + Nicotinamide adenine dinucleotide phosphate  (cytosol)
   Genes: WP_010121514.1 or WP_010122034.1

Genes: WP_010121514.1, WP_010122034.1, WP_010122363.1, WP_010121418.1

Subsystem: Methylglyoxal Metabolism